Organism: Papaver somniferum

Inferred computationally, by protein orthology, from the curated rice pathway; names of forms and residue numbers follow that pathway's proteins.

Steps, following the curated links (steps without a link are placed after those that make their inputs):

(1) Synthesis of 6-10 nucelotide RNA primer at origin
Inputs: DNA polymerase alpha:primase:POLE:origin complex + NTP
Outputs: POLE + RNA primer:origin duplex:DNA polymerase alpha:primase complex
Compartment: nucleoplasm
Enzyme or catalyst: DNA polymerase alpha:primase:POLE:origin complex, DNA-directed RNA polymerase activity (EC 2.7.7.6)
Where:
  DNA polymerase alpha:primase:POLE:origin complex = complex of LOC113297979, LOC113302626, LOC113271660, Ghost homologue of POLA4, 2 Ghost homologue of POLE1, Ghost homologue of POLE2, LOC113304401, origin of replication
  NTP = any of ATP, CTP, GTP, UTP
  POLE = complex of Ghost homologue of POLE1, LOC113304401
  RNA primer:origin duplex:DNA polymerase alpha:primase complex = complex of RNA primer, origin of replication, DNA polymerase alpha:primase
  DNA polymerase alpha:primase = complex of LOC113297979, LOC113302626, LOC113271660, Ghost homologue of POLA4
Follows, from another pathway: Binding of DNA polymerase alpha:primase at origin
Next: step 2

(2) Synthesis of 20 nucelotide primer at origin
Inputs: RNA primer:origin duplex:DNA polymerase alpha:primase complex + dATP + dCTP + dGTP + dTTP
Outputs: RNA primer:origin duplex:DNA primer
Compartment: nucleoplasm
Enzyme or catalyst: DNA polymerase alpha:primase, DNA-directed DNA polymerase activity (EC 2.7.7.7)
Where:
  RNA primer:origin duplex:DNA primer = complex of DNA primer, RNA primer:origin duplex:DNA polymerase alpha:primase complex
Leads on, in another pathway, to: Binding of RFC

(3) MCM2-7 mediated fork unwinding
Inputs: Replication Fork
Outputs: Unwound Replication Fork
Compartment: nucleoplasm
Enzyme or catalyst: MCM2-7, helicase activity
Where:
  MCM2-7 = complex of LOC113271481, C5167_008863, Homologues of MCM4, Homologues of MCM5, Homologues of MCM6, LOC113358143
  Homologues of MCM4 = any of LOC113289226, C5167_037719
  Homologues of MCM5 = any of LOC113310415, LOC113321931
  Homologues of MCM6 = any of LOC113289884, LOC113310752, LOC113289883
Leads on, in another pathway, to: Leading strand synthesis; Lagging strand synthesis

(4) Recruitment of multiple proteins at replication fork
Inputs: C5167_003340 + GINS complex + MCM2-7 + Replication Fork
Outputs: Unwinding complex at replication fork
Compartment: nucleoplasm
Where:
  GINS complex = complex of Ghost homologue of PSF1, Homologues of PSF2, LOC113309010, Homologues of SLD5
  Homologues of PSF2 = any of LOC113314172, C5167_037586
  Homologues of SLD5 = any of LOC113323574, LOC113303300, LOC113313463
  Unwinding complex at replication fork = complex of Replication Fork, C5167_003340, GINS complex, MCM2-7

Members (21): C5167_003340, C5167_008863, C5167_037586, C5167_037719, LOC113271481, LOC113271660, LOC113289226, LOC113289883, LOC113289884, LOC113297979, LOC113302626, LOC113303300, LOC113304401, LOC113309010, LOC113310415, LOC113310752, LOC113313463, LOC113314172, LOC113321931, LOC113323574, LOC113358143

These steps make up the pathway: DNA replication Initiation
Plant Reactome R-PSO-9675824; GO: DNA replication initiation (GO:0006270)

Parent pathway: Synthesis of DNA